Organism: Zea mays NC350
Source: MaizeGDB_E2P2_NC350 E2P2 pathway table (computationally predicted pathway/genome database)

Steps:
1. L-arginine + H+ => agmatine + CO2 (EC 4.1.1.19; location: periplasm (sensu Gram-negative Bacteria), cytosol)
   enzyme: arginine decarboxylase, encoded by Zm00036ab066420, Zm00036ab190840, Zm00036ab389270, Zm00036ab405670, Zm00036ab431940
2. H2O + L-arginine => urea + L-ornithine (EC 3.5.3.1)
   enzyme: arginase, encoded by Zm00036ab431380
3. L-ornithine + H+ => putrescine + CO2 (EC 4.1.1.17)
   enzyme: ornithine decarboxylase, encoded by Zm00036ab117220, Zm00036ab329620, Zm00036ab341850
4. agmatine + H2O => putrescine + urea (EC 3.5.3.11)
   no enzyme is linked to this step in the database
   follows step 1

Genes (9): Zm00036ab066420, Zm00036ab190840, Zm00036ab389270, Zm00036ab405670, Zm00036ab431940, Zm00036ab431380, Zm00036ab117220, Zm00036ab329620, Zm00036ab341850

The pathway described above is: putrescine biosynthesis IV

Identifier: PWY-6305
Synonyms: putrescine biosynthesis in plants; ODC and ADC putrescine biosynthesis
Pathway class: Putrescine Biosynthesis
Evidence in the reference record: computational

Summary (from the reference record of this pathway):
This pathway produces the polyamine putrescine. This metabolite like other polyamines is cationic and may be involved in interactions with proteins, DNA and RNA molecules. It particpates in the developmental and physiological functions as well as in aiding regulatory processes. In plants polyamines are also known to be stress molecules [PMID 16531054]. The biosynthesis of putrescine in plants occurs via either the ornithine decarboxylase or arginine decarboxylase route, sometimes by both, unlike putrescine biosynthesis in microbes, where either one of these routes are exclusively followed. The pathway depicted here is one where the two routes are connected in plants. In tobacco, putrescine is a precursor of nicotine which is a powerful anti-herbivore toxin. Nicotine is induced by wounding or by elicitation by methyljasmonate treatment. The enzymes of this pathway are recruited during stress and characterized by high transcript accumulation during the stress periods [PMID 15322128]. Polyamines also accumulate in plant organs as conjugates of hydrocinnamate, formed by an amide bond. The polyamines are stored in organs in any one predominant form of the conjugated putrescine [PMID 8660289].
